# Oxidative phosphorylation - Halosquirtibacter laminarini
KEGG pathway hlam00190
Organism: Halosquirtibacter laminarini (Prokaryotes > Bacteria > Bacteroidota > Halosquirtibacter)
Genes are placed on KEGG's reference pathway by orthology. The organism may not use every step.
Only part of this genome's gene assignments is listed here.
Class: Metabolism > Energy metabolism

Genes:
ppk1 (K4L44_16940): polyphosphate kinase [K00937; EC 2.7.4.1]
